# RNA biosynthesis > RNA polymerase II-dependent transcription > transcription co-activation > MEDIATOR complex > middle module > component MED7

Organism: Musa acuminata
Source: MapMan bin assignment (PLAZA 5.0)

Genes assigned to this bin (1):
- Ma08_g30240

Identifier: 15.3.4.4.2.2
Parent bin: RNA biosynthesis > RNA polymerase II-dependent transcription > transcription co-activation > MEDIATOR complex > middle module
